A KEGG organism pathway
Organism: Propionimicrobium sp. PCR01-08-3 (Prokaryotes > Bacteria > Actinomycetota > Propionimicrobium)
The steps and any description are KEGG's general ones. This genome's genes are matched to them by orthology.

Interactions and regulation (reference wiring, genes placed by orthology)
- beta-Lactam antibiotics inhibits QQ658_08935 [ftsI].
- beta-Lactam antibiotics indirectly activates QQ658_06400 [oppA] group (QQ658_06400 [oppA], QQ658_06405 [oppB], QQ658_06410 [oppC], QQ658_06415 [oppF], QQ658_13210 [oppF]).

Genes
- QQ658_06400: ABC transporter substrate-binding protein [K15580]
- QQ658_06405: ABC transporter permease [K15581]
- QQ658_06410: ABC transporter permease [K15582]
- QQ658_06415: ABC transporter ATP-binding protein [K10823]
- QQ658_13210: ABC transporter ATP-binding protein [K10823]
- QQ658_08935: penicillin-binding protein 2 [K03587; EC 3.4.16.4]

The pathway described above: beta-Lactam resistance - Propionimicrobium sp. PCR01-08-3
KEGG pathway prop01501
Class: Human Diseases > Drug resistance: antimicrobial

The beta-lactam antibiotics are the most widely used group of antibiotics, which exert their effect by interfering with the structural crosslinking of peptidoglycans in bacterial cell walls. Over the past decades, a rapid increase in the number of beta-lactam-resistant clinical isolates is observed. Bacterial resistance to beta-lactam antibiotics can be achieved by any of the following strategies: producing inactivating enzymes called beta-lactamases, altering the beta-lactam targets of penicillin-binding proteins (PBPs), reducing transport of beta-lactams into the periplasmic space via changes in porins, and using the mechanisms for exclusion of beta-lactams by way of efflux pumps. Resistance may result from intrinsic properties of organisms, through gene mutations, and through plasmid- and transposon-specified genes.
